N(7)-methylguanine-tRNA biosynthesis in Streptomyces netropsis

Class: tRNA modification. Proteins placed by automatic annotation (unreviewed entries).

Member: tRNA (guanine(46)-N(7))-methyltransferase (EC 2.1.1.33). Genes: trmB (FHS38_003558, A0A7W7LCH1)
  guanosine(46) in tRNA + S-adenosyl-L-methionine = N(7)-methylguanosine(46) in tRNA + S-adenosyl-L-homocysteine [RHEA:42708]
